# Protein biosynthesis > mRNA quality control > Exon Junction complex (EJC) > peripheral components > component RNPS1

Organism: Triticum dicoccoides
Source: MapMan bin assignment (PLAZA 5.0)

Genes assigned to this bin (3):
- LOC119270569 (serine/arginine-rich splicing factor SR45-like)
- LOC119349725 (serine/arginine-rich splicing factor SR45-like)
- TRIDC3BG081510

Identifier: 17.3.1.2.1
Parent bin: Protein biosynthesis > mRNA quality control > Exon Junction complex (EJC) > peripheral components
